Chlorophyll biosynthesis in Gossypium aridum

Class: Porphyrin-containing compound metabolism. Proteins placed by automatic annotation (unreviewed entries).

Member: protochlorophyllide reductase (EC 1.3.1.33). Genes: Goari_010729 (A0A7J8Y199), Goari_001171 (A0A7J8YKJ6)
  chlorophyllide a + NADP(+) = protochlorophyllide a + NADPH + H(+) [RHEA:11132]
Member: glutamate-1-semialdehyde 2,1-aminomutase (EC 5.4.3.8). Genes: Goari_015748 (A0A7J8WGN2), Goari_019868 (A0A7J8WU09)
  (S)-4-amino-5-oxopentanoate = 5-aminolevulinate [RHEA:14265]
Member: isopentenyl-diphosphate Delta-isomerase (EC 5.3.3.2). Genes: Goari_012666 (A0A7J8X1A6)
  isopentenyl diphosphate = dimethylallyl diphosphate [RHEA:23284]
Member: magnesium-protoporphyrin IX monomethyl ester (oxidative) cyclase (EC 1.14.13.81). Genes: Goari_018639 (A0A7J8WQ65)
  Mg-protoporphyrin IX 13-monomethyl ester + 3 NADPH + 3 O2 + 2 H(+) = 3,8-divinyl protochlorophyllide a + 3 NADP(+) + 5 H2O [RHEA:33235]
Member: 3,8-divinyl protochlorophyllide a 8-vinyl-reductase (NADPH) (EC 1.3.1.75). Genes: Goari_003146 (A0A7J8YAJ1)
  protochlorophyllide a + NADP(+) = 3,8-divinyl protochlorophyllide a + NADPH + H(+) [RHEA:48884]
Other members. Genes: Goari_022197 (A0A7J8YT80)
